A KEGG organism pathway
Organism: Providencia alcalifaciens (Prokaryotes > Bacteria > Enterobacteria > Providencia)
The steps and any description are KEGG's general ones. This genome's genes are matched to them by orthology.

## Reactions
- Cyclohexane-1-carboxylate => trans-4-Hydroxycyclohexanecarboxylate. Cyclohexane-1-carboxylate + 2 Reduced ferredoxin + Oxygen + 2 H+ <=> trans-4-Hydroxycyclohexanecarboxylate + 2 Oxidized ferredoxin + H2O (R13327, EC 1.14.15.40). Catalysed by ferredoxin, 2Fe-2S: fdx (CO695_11195).
- 3-Oxoadipyl-CoA => Succinyl-CoA + Acetyl-CoA. Succinyl-CoA + Acetyl-CoA <=> CoA + 3-Oxoadipyl-CoA (R00829, EC 2.3.1.16). Catalysed by acetyl-CoA acyltransferase: CO695_01995, fadI (CO695_11505).
- 4-Hydroxybenzoyl-CoA => 4-Hydroxybenzoate. 4-Hydroxybenzoyl-CoA + H2O <=> 4-Hydroxybenzoate + CoA (R01301, EC 3.1.2.23). Catalysed by 4-hydroxybenzoyl-CoA thioesterase: CO695_02400.
- 3-Hydroxypimeloyl-CoA => 3-Oxopimeloyl-CoA. 3-Hydroxypimeloyl-CoA + NAD+ <=> 3-Oxopimeloyl-CoA + NADH + H+ (R05305, EC 1.1.1.35). Catalysed by 3-hydroxyacyl-CoA dehydrogenase / enoyl-CoA hydratase / 3-hydroxybutyryl-CoA epimerase: CO695_11510; 3-hydroxyacyl-CoA dehydrogenase / enoyl-CoA hydratase / 3-hydroxybutyryl-CoA epimerase / enoyl-CoA isomerase: CO695_01990.
- 3-Oxopimeloyl-CoA => Glutaryl-CoA. 3-Oxopimeloyl-CoA + CoA <=> Glutaryl-CoA + Acetyl-CoA (R05586, EC 2.3.1.16). Catalysed by acetyl-CoA acyltransferase: CO695_01995, fadI.
- Crotonoyl-CoA => (S)-3-Hydroxybutanoyl-CoA. (S)-3-Hydroxybutanoyl-CoA <=> Crotonoyl-CoA + H2O (R03026, EC 4.2.1.17). Catalysed by enoyl-CoA hydratase: CO695_03790; 3-hydroxyacyl-CoA dehydrogenase / enoyl-CoA hydratase / 3-hydroxybutyryl-CoA epimerase: CO695_11510; 3-hydroxyacyl-CoA dehydrogenase / enoyl-CoA hydratase / 3-hydroxybutyryl-CoA epimerase / enoyl-CoA isomerase: CO695_01990.
- (S)-3-Hydroxybutanoyl-CoA => Acetoacetyl-CoA. (S)-3-Hydroxybutanoyl-CoA + NADP+ <=> Acetoacetyl-CoA + NADPH + H+ (R01976, EC 1.1.1.157). Catalysed by 3-hydroxybutyryl-CoA dehydrogenase: CO695_03800.
- Acetoacetyl-CoA => Acetyl-CoA. 2 Acetyl-CoA <=> CoA + Acetoacetyl-CoA (R00238, EC 2.3.1.16). Catalysed by acetyl-CoA acyltransferase: CO695_01995, fadI.

Name of this pathway: Benzoate degradation - Providencia alcalifaciens
KEGG pathway pala00362
Class: Metabolism > Xenobiotics biodegradation and metabolism
